L-kynurenine degradation in Flavobacterium macacae

Class: Amino-acid degradation. Proteins placed by automatic annotation (unreviewed entries).

Sub-pathway: L-alanine and anthranilate from L-kynurenine
Step 1 of 1: kynureninase (EC 3.7.1.3). Genes: kynU (EG849_09365, A0A3P3W9X3)
  L-kynurenine + H2O = anthranilate + L-alanine + H(+) [RHEA:16813]
  3-hydroxy-L-kynurenine + H2O = 3-hydroxyanthranilate + L-alanine + H(+) [RHEA:25143]
